# Nucleocytoplasmic transport - Torulaspora delbrueckii
KEGG pathway tdl03013
Organism: Torulaspora delbrueckii (Eukaryotes > Fungi > Ascomycetes > Saccharomycetes)
Derived from the reference map by orthology, which does not show that the pathway is active here.
Class: Genetic Information Processing > Translation

Genes:
- TDEL0B01750 (TDEL_0B01750): hypothetical protein [K18723]
- TDEL0B02800 (TDEL_0B02800): hypothetical protein [K18655; EC 5.6.2.7]
- TDEL0C02650 (TDEL_0C02650): hypothetical protein [K14298]
- TDEL0B07030 (TDEL_0B07030): hypothetical protein [K14297]
- TDEL0B03410 (TDEL_0B03410): hypothetical protein [K14319]
- TDEL0E01220 (TDEL_0E01220): hypothetical protein [K10577]
- TDEL0B06750 (TDEL_0B06750): hypothetical protein [K14303]
- TDEL0B05410 (TDEL_0B05410): hypothetical protein [K14304]
- TDEL0C02080 (TDEL_0C02080): hypothetical protein [K14004]
- TDEL0G02500 (TDEL_0G02500): hypothetical protein [K14301]
- TDEL0B02480 (TDEL_0B02480): hypothetical protein [K14300]
- TDEL0G01650 (TDEL_0G01650): hypothetical protein [K18720]
- TDEL0B03950 (TDEL_0B03950): hypothetical protein [K14299]
- TDEL0E03660 (TDEL_0E03660): hypothetical protein [K14306]
- TDEL0F01080 (TDEL_0F01080): hypothetical protein [K14307]
- TDEL0F03560 (TDEL_0F03560): hypothetical protein [K14308]
- TDEL0E03650 (TDEL_0E03650): hypothetical protein [K14310]
- TDEL0B00760 (TDEL_0B00760): hypothetical protein [K14311]
- TDEL0C01460 (TDEL_0C01460): hypothetical protein [K14312]
- TDEL0C01230 (TDEL_0C01230): hypothetical protein [K14309]
- TDEL0G02990 (TDEL_0G02990): hypothetical protein [K18717]
- TDEL0A04390 (TDEL_0A04390): hypothetical protein [K14315]
- TDEL0A01800 (TDEL_0A01800): hypothetical protein [K18725]
- TDEL0E04260 (TDEL_0E04260): hypothetical protein [K18724]
- TDEL0C00500 (TDEL_0C00500): hypothetical protein [K20724]
- TDEL0F01610 (TDEL_0F01610): hypothetical protein [K20724]
- TDEL0B02190 (TDEL_0B02190): hypothetical protein [K09291]
- TDEL0D02880 (TDEL_0D02880): hypothetical protein [K18722]
- TDEL0F01400 (TDEL_0F01400): hypothetical protein [K18721]
- TDEL0F02200 (TDEL_0F02200): hypothetical protein [K18718]
- TDEL0A01040 (TDEL_0A01040): hypothetical protein [K15042]
- TDEL0D02700 (TDEL_0D02700): hypothetical protein [K14293]
- TDEL0D04420 (TDEL_0D04420): hypothetical protein [K18752]
- TDEL0A03670 (TDEL_0A03670): hypothetical protein [K15436]
- TDEL0C02680 (TDEL_0C02680): hypothetical protein [K20221]
- TDEL0G00340 (TDEL_0G00340): hypothetical protein [K20222]
- TDEL0D00540 (TDEL_0D00540): hypothetical protein [K20223]
- TDEL0A03520 (TDEL_0A03520): hypothetical protein [K20223]
- TDEL0D06320 (TDEL_0D06320): hypothetical protein [K20224]
- TDEL0A05700 (TDEL_0A05700): hypothetical protein [K25201]
- TDEL0G01360 (TDEL_0G01360): hypothetical protein [K14290]
- TDEL0D06290 (TDEL_0D06290): hypothetical protein [K18423]
- TDEL0F00420 (TDEL_0F00420): hypothetical protein [K14288]
- TDEL0E02410 (TDEL_0E02410): hypothetical protein [K14289]
- TDEL0G03810 (TDEL_0G03810): hypothetical protein [K07936]
- TDEL0C05190 (TDEL_0C05190): hypothetical protein [K03231]
- TDEL0A01870 (TDEL_0A01870): hypothetical protein [K12882]
- TDEL0F01800 (TDEL_0F01800): hypothetical protein [K12883]
- TDEL0G00910 (TDEL_0G00910): 60S ribosomal export protein NMD3 [K07562]
- TDEL0D03760 (TDEL_0D03760): hypothetical protein [K13025; EC 5.6.2.7]
- TDEL0A03220 (TDEL_0A03220): hypothetical protein [K12881]
- TDEL0A02660 (TDEL_0A02660): hypothetical protein [K14326; EC 5.6.2.5, 5.6.2.3]
- TDEL0E02650 (TDEL_0E02650): hypothetical protein [K14327]
- TDEL0D04830 (TDEL_0D04830): hypothetical protein [K14328]
- TDEL0A06440 (TDEL_0A06440): hypothetical protein [K14284]
- TDEL0E00860 (TDEL_0E00860): hypothetical protein [K14543]
- TDEL0G03140 (TDEL_0G03140): hypothetical protein [K12812; EC 5.6.2.7]
- TDEL0B04890 (TDEL_0B04890): hypothetical protein [K12879]
- TDEL0C05940 (TDEL_0C05940): hypothetical protein [K12880]
